Organism: Paracidovorax konjaci. Proteins placed by automatic annotation (unreviewed entries).

Sub-pathway: 7,8-dihydrofolate from 2-amino-4-hydroxy-6-hydroxymethyl-7,8-dihydropteridine diphosphate and 4-aminobenzoate
Step 1 of 2: dihydropteroate synthase (EC 2.5.1.15). Genes: SAMN04489710_103135 (A0A1I1T516)
  (7,8-dihydropterin-6-yl)methyl diphosphate + 4-aminobenzoate = 7,8-dihydropteroate + diphosphate [RHEA:19949]
Step 2 of 2: tetrahydrofolate synthase (EC 6.3.2.17); dihydrofolate synthase (EC 6.3.2.12). Genes: SAMN04489710_11076 (A0A1I1WLY7)
  (6S)-5,6,7,8-tetrahydrofolyl-(gamma-L-Glu)(n) + L-glutamate + ATP = (6S)-5,6,7,8-tetrahydrofolyl-(gamma-L-Glu)(n+1) + ADP + phosphate + H(+) [RHEA:10580]
  7,8-dihydropteroate + L-glutamate + ATP = 7,8-dihydrofolate + ADP + phosphate + H(+) [RHEA:23584]
  10-formyltetrahydrofolyl-(gamma-L-Glu)(n) + L-glutamate + ATP = 10-formyltetrahydrofolyl-(gamma-L-Glu)(n+1) + ADP + phosphate + H(+) [RHEA:51904]
  (6R)-5,10-methylenetetrahydrofolyl-(gamma-L-Glu)(n) + L-glutamate + ATP = (6R)-5,10-methylenetetrahydrofolyl-(gamma-L-Glu)(n+1) + ADP + phosphate + H(+) [RHEA:51912]

Sub-pathway: 5,6,7,8-tetrahydrofolate from 7,8-dihydrofolate
Step 1 of 1: dihydrofolate reductase (EC 1.5.1.3). Genes: SAMN04489710_111150 (A0A1I1X1D6)
  (6S)-5,6,7,8-tetrahydrofolate + NADP(+) = 7,8-dihydrofolate + NADPH + H(+) [RHEA:15009]

Not placed at a step:
Other members. Genes: SAMN04489710_11864 (A0A1I1YK50)

Pathway: tetrahydrofolate biosynthesis (cofactor biosynthesis) in Paracidovorax konjaci.
